Pathway: Sulfur relay system - Scyliorhinus torazame (cloudy catshark)
KEGG pathway stoz04122
Organism: Scyliorhinus torazame (cloudy catshark) (Eukaryotes > Animals > other Vertebrates > Cartilaginous fishes)
Genes are placed on KEGG's reference pathway by orthology. The organism may not use every step.
Only part of this genome's gene assignments is listed here.
Class: Genetic Information Processing > Folding, sorting and degradation

[Genes]
- urm1 (140399259): ubiquitin related modifier 1 [K12161]
- ctu1 (140409934): cytoplasmic tRNA 2-thiolation protein 1 [K14168; EC 2.7.7.-]
